# Virion - Lassa virus and SFTS virus - Eurypyga helias (sunbittern)
KEGG pathway ehs03273
Organism: Eurypyga helias (sunbittern) (Eukaryotes > Animals > Birds > other Neoaves)
Genes are placed on KEGG's reference pathway by orthology. The organism may not use every step.
Class: Genetic Information Processing > Information processing in viruses

[Genes]
LAMP1 (104508762): lysosome-associated membrane glycoprotein 1 [K06528]
LAMP2 (104509567): lysosome-associated membrane glycoprotein 2 [K06528]
104511677: LOW QUALITY PROTEIN: dystroglycan-like [K06265]
NRP2 (104516587): neuropilin-2 [K06819]
TFRC (104503499): transferrin receptor protein 1 [K06503]
MYH11 (104508183): myosin-11 isoform X1 [K10352]
MYH10 (104508632): myosin-10 [K10352]
MYH9 (104511464): myosin-9 [K10352]
104508923: hepatic lectin-like [K06563]
PCDH9 (104503994): protocadherin-9 [K16498]
104506766: LOW QUALITY PROTEIN: protocadherin-1-like [K16498]
104513709: protocadherin-11 X-linked-like [K16498]
PCDH20 (104517110): protocadherin-20 [K16498]
